One subsystem of EMBL GEMs Aureimonas jatrophae L7 484 KACC 16230 DSM 25025, a genome-scale metabolic model of Aureimonas jatrophae L7 484 KACC 16230 DSM 25025: 81 reactions and 4 genes.
The model file names no subsystems; reactions are grouped by the subsystem or pathway that their identifiers have in BiGG, VMH, KEGG or MetaCyc, so a group may be only a fragment of its pathway.

1. 23cAMP transport via diffusion (extracellular to periplasm)
   2',3'-Cyclic AMP [extracellular space] ⇌ 2',3'-Cyclic AMP [periplasm]

2. 23cCMP transport via diffusion (extracellular to periplasm)
   2',3'-Cyclic CMP [extracellular space] ⇌ 2',3'-Cyclic CMP [periplasm]

3. 23cGMP transport via diffusion (extracellular to periplasm)
   2',3'-Cyclic GMP [extracellular space] ⇌ 2',3'-Cyclic GMP [periplasm]

4. 23cUMP transport via diffusion (extracellular to periplasm)
   2',3'-Cyclic UMP [extracellular space] ⇌ 2',3'-Cyclic UMP [periplasm]

5. Acetate transport via diffusion (extracellular to periplasm)
   Acetate [extracellular space] ⇌ Acetate [periplasm]
   Genes: WP_090675666.1

6. Agmatine transport via diffusion (extracellular to periplasm)
   Agmatine [extracellular space] ⇌ Agmatine [periplasm]

7. GlcNAc-anhMurNAc transport via diffusion (extracellular to periplasm)
   N-Acetyl-D-glucosamine(anhydrous)N-Acetylmuramic acid [extracellular space] ⇌ N-Acetyl-D-glucosamine(anhydrous)N-Acetylmuramic acid [periplasm]

8. Arsenite transport via diffusion (extracellular to periplasm)
   Arsenite [extracellular space] ⇌ Arsenite [periplasm]

9. L-aspartate transport via diffusion (extracellular to periplasm)
   L-Aspartate [extracellular space] ⇌ L-Aspartate [periplasm]

10. Butyrate transport via diffusion (extracellular to periplasm)
   Butyrate (n-C4:0) [extracellular space] ⇌ Butyrate (n-C4:0) [periplasm]
   Genes: WP_090675666.1

11. Calcium (Ca+2) transport via diffusion (extracellular to periplasm), EC 3.6.3.8
   Calcium [extracellular space] ⇌ Calcium [periplasm]
   Genes: WP_090675666.1

12. Cadmium (Cd+2) transport via diffusion (extracellular to periplasm)
   Cadmium [extracellular space] ⇌ Cadmium [periplasm]
   Genes: WP_090675666.1

13. Choline transport via diffusion (extracellular to periplasm)
   Choline [extracellular space] ⇌ Choline [periplasm]

14. Chloride (Cl-1) transport via diffusion (extracellular to periplasm)
   Chloride [extracellular space] ⇌ Chloride [periplasm]
   Genes: WP_090675666.1

15. CO2 transport via diffusion (extracellular to periplasm)
   CO2 [extracellular space] ⇌ CO2 [periplasm]
   Genes: WP_090675666.1

16. Cobalt (Co+2) transport via diffusion (extracellular to periplasm)
   Co2+ [extracellular space] ⇌ Co2+ [periplasm]
   Genes: WP_090675666.1

17. Copper (Cu+2) transport via diffusion (extracellular to periplasm)
   Cu2+ [extracellular space] ⇌ Cu2+ [periplasm]
   Genes: WP_090675666.1

18. L-cysteine transport via diffusion (extracellular to periplasm)
   L-Cysteine [extracellular space] ⇌ L-Cysteine [periplasm]

19. Cytidine transport via diffusion (extracellular to periplasm)
   Cytidine [extracellular space] ⇌ Cytidine [periplasm]

20. D-arabinose transport via diffusion (extracellular to periplasm)
   D Arabinose [extracellular space] ⇌ D Arabinose [periplasm]
   Genes: WP_090670290.1 or WP_090677228.1

21. Decanoate transport via diffusion (extracellular to periplasm)
   Decanoate (n-C10:0) [extracellular space] ⇌ Decanoate (n-C10:0) [periplasm]

22. Ethanol transport via diffusion (extracellular to periplasm)
   Ethanol [extracellular space] ⇌ Ethanol [periplasm]
   Genes: WP_090675666.1

23. Iron (II) transport via diffusion (extracellular to periplasm)
   Fe2+ [extracellular space] ⇌ Fe2+ [periplasm]
   Genes: WP_090675666.1

24. Iron (III) transport via diffusion (extracellular to periplasm)
   Fe3+ [extracellular space] ⇌ Fe3+ [periplasm]
   Genes: WP_090675666.1

25. Formamide transport via diffusion extracellular to periplasm
   Formamide [extracellular space] ⇌ Formamide [periplasm]
   Genes: WP_090670290.1

26. Formate transport via diffusion (extracellular to periplasm)
   Formate [extracellular space] ⇌ Formate [periplasm]
   Genes: WP_090675666.1

27. Fumarate transport via diffusion (extracellular to periplasm)
   Fumarate [extracellular space] ⇌ Fumarate [periplasm]

28. Glycero-3-phosphocholine transport via diffusion (extracellular to periplasm)
   Sn-Glycero-3-phosphocholine [extracellular space] ⇌ Sn-Glycero-3-phosphocholine [periplasm]

29. Glycero-3-phospho-1-inositol transport via diffusion (extracellular to periplasm)
   Sn-Glycero-3-phospho-1-inositol [extracellular space] ⇌ Sn-Glycero-3-phospho-1-inositol [periplasm]

30. Glycerophosphserine transport via diffusion (extracellular to periplasm)
   Glycerophosphoserine [extracellular space] ⇌ Glycerophosphoserine [periplasm]

31. Beta D-galactose transport via diffusion (extracellular to periplasm)
   Beta D-Galactose [extracellular space] ⇌ Beta D-Galactose [periplasm]

32. D-galactose transport via diffusion (extracellular to periplasm)
   D-Galactose [extracellular space] ⇌ D-Galactose [periplasm]

33. Glucose transport via diffusion (extracellular to periplasm)
   D-Glucose [extracellular space] ⇌ D-Glucose [periplasm]

34. D-glucuronat transport via diffusion (extracellular to periplasm)
   D-Glucuronate [extracellular space] ⇌ D-Glucuronate [periplasm]
   Genes: WP_090675666.1

35. Glycine betaine transport via diffusion (extracellular to periplasm)
   Glycine betaine [extracellular space] ⇌ Glycine betaine [periplasm]

36. Glycerol-2-phosphate transport via diffusion (extracellular to periplasm)
   Glycerol 2-phosphate [extracellular space] ⇌ Glycerol 2-phosphate [periplasm]

37. Glycerol transport via diffusion (extracellular to periplasm)
   Glycerol [extracellular space] ⇌ Glycerol [periplasm]
   Genes: WP_090675666.1

38. Glycine transport via diffusion (extracellular to periplasm)
   Glycine [extracellular space] ⇌ Glycine [periplasm]

39. Guanosine transport via diffusion (extracellular to periplasm)
   Guanosine [extracellular space] ⇌ Guanosine [periplasm]

40. Glutathione transport via diffusion (extracellular to periplasm)
   Reduced glutathione [extracellular space] ⇌ Reduced glutathione [periplasm]

41. H2O transport via diffusion (extracellular to periplasm)
   H2O [extracellular space] ⇌ H2O [periplasm]
   Genes: WP_090673623.1 or WP_090675666.1 (can also be spontaneous)

42. Hydrogen transport via diffusion (extracellular to periplasm)
   H2 [extracellular space] ⇌ H2 [periplasm]
   Genes: WP_090675666.1

43. Mercury (Hg+2) transport via diffusion (extracellular to periplasm)
   Hg2+ [extracellular space] ⇌ Hg2+ [periplasm]

44. L-histidine transport via diffusion (extracellular to periplasm)
   L-Histidine [extracellular space] ⇌ L-Histidine [periplasm]

45. Proton transport via diffusion (extracellular to periplasm)
   H+ [extracellular space] ⇌ H+ [periplasm]
   Genes: WP_090675666.1

46. Hypoxanthine transport via diffusion (extracellular to periplasm)
   Hypoxanthine [extracellular space] ⇌ Hypoxanthine [periplasm]
   Genes: WP_090675666.1

47. L-isoleucine transport via diffusion (extracellular to periplasm)
   L-Isoleucine [extracellular space] ⇌ L-Isoleucine [periplasm]
   Genes: WP_090675666.1

48. Indole transport via diffusion (extracellular to periplasm)
   Indole [extracellular space] ⇌ Indole [periplasm]

49. Potassium transport via diffusion (extracellular to periplasm)
   Potassium [extracellular space] ⇌ Potassium [periplasm]
   Genes: WP_090675666.1

50. L-leucine transport via diffusion (extracellular to periplasm)
   L-Leucine [extracellular space] ⇌ L-Leucine [periplasm]
   Genes: WP_090675666.1

51. L-lysine transport via diffusion (extracellular to periplasm)
   L-Lysine [extracellular space] ⇌ L-Lysine [periplasm]
   Genes: WP_090675666.1

52. D-Malate transport via diffusion (extracellular to periplasm)
   D-Malate [extracellular space] ⇌ D-Malate [periplasm]

53. Methanol transport via diffusion (extracellular to periplasm)
   Methanol [extracellular space] ⇌ Methanol [periplasm]
   Genes: WP_090675666.1

54. L-methionine transport via diffusion (extracellular to periplasm)
   L-Methionine [extracellular space] ⇌ L-Methionine [periplasm]

55. Magnesium (Mg+2) transport via diffusion (extracellular to periplasm)
   Magnesium [extracellular space] ⇌ Magnesium [periplasm]
   Genes: WP_090675666.1

56. Manganese (Mn+2) transport via diffusion (extracellular to periplasm)
   Mn2+ [extracellular space] ⇌ Mn2+ [periplasm]
   Genes: WP_090675666.1

57. Molybdate transport via diffusion (extracellular to periplasm)
   Molybdate [extracellular space] ⇌ Molybdate [periplasm]
   Genes: WP_090675666.1

58. Methanesulfonate transport via diffusion (extracellular to periplasm)
   Methanesulfonate [extracellular space] ⇌ Methanesulfonate [periplasm]
   Genes: WP_090675666.1

59. Sodium transport via diffusion (extracellular to periplasm)
   Sodium [extracellular space] ⇌ Sodium [periplasm]
   Genes: WP_090675666.1

60. Ammonia transport via diffusion (extracellular to periplasm)
   Ammonium [extracellular space] ⇌ Ammonium [periplasm]
   Genes: WP_090675666.1 (can also be spontaneous)

61. Nickel transport via diffusion (extracellular to periplasm)
   Nickel [extracellular space] ⇌ Nickel [periplasm]
   Genes: WP_090675666.1

62. Nitrite transport via diffusion (extracellular to periplasm)
   Nitrite [extracellular space] ⇌ Nitrite [periplasm]
   Genes: WP_090675666.1

63. Nitrate transport via diffusion (extracellular to periplasm)
   Nitrate [extracellular space] ⇌ Nitrate [periplasm]
   Genes: WP_090675666.1

64. Oxaloacetate transport via diffusion extracellular to periplasm, EC 5.3.2.2
   Oxaloacetate [extracellular space] ⇌ Oxaloacetate [periplasm]
   Genes: WP_090670290.1

65. Octanoate transport via diffusion (extracellular to periplasm)
   Octanoate (n-C8:0) [extracellular space] ⇌ Octanoate (n-C8:0) [periplasm]

66. Orotate transport via diffusion (extracellular to periplasm)
   Orotate [extracellular space] ⇌ Orotate [periplasm]

67. Phosphate transport via diffusion (extracellular to periplasm)
   Phosphate [extracellular space] ⇌ Phosphate [periplasm]
   Genes: WP_090675666.1

68. Propionate transport via diffusion
   Propionate (n-C3:0) [extracellular space] ⇌ Propionate (n-C3:0) [periplasm]
   Genes: WP_090675666.1

69. L-Prolinylglycine transport via diffusion (extracellular to periplasm)
   L-Prolinylglycine [extracellular space] ⇌ L-Prolinylglycine [periplasm]

70. Pyruvate transport via diffusion (extracellular to periplasm)
   Pyruvate [extracellular space] ⇌ Pyruvate [periplasm]
   Genes: WP_090675666.1

71. Ribose transport via diffusion (extracellular to periplasm)
   D-Ribose [extracellular space] ⇌ D-Ribose [periplasm]

72. L-serine transport via diffusion (extracellular to periplasm)
   L-Serine [extracellular space] ⇌ L-Serine [periplasm]

73. Sulfite transport via diffusion (extracellular to periplasm)
   Sulfite [extracellular space] ⇌ Sulfite [periplasm]
   Genes: WP_090675666.1

74. Sulfate transport via diffusion (extracellular to periplasm)
   Sulfate [extracellular space] ⇌ Sulfate [periplasm]
   Genes: WP_090675666.1

75. Taurine transport via diffusion (extracellular to periplasm)
   Taurine [extracellular space] ⇌ Taurine [periplasm]
   Genes: WP_090675666.1

76. Tetrathionate transport via diffusion extracellular to periplasm
   Tetrathionate [extracellular space] ⇌ Tetrathionate [periplasm]
   Genes: WP_090670290.1

77. L-threonine transport via diffusion (extracellular to periplasm)
   L-Threonine [extracellular space] ⇌ L-Threonine [periplasm]

78. Thiosulfate transport via diffusion (extracellular to periplasm)
   Thiosulfate [extracellular space] ⇌ Thiosulfate [periplasm]
   Genes: WP_090675666.1

79. L-valine transport via diffusion (extracellular to periplasm)
   L-Valine [extracellular space] ⇌ L-Valine [periplasm]
   Genes: WP_090675666.1

80. D-xylose transport via diffusion (extracellular to periplasm)
   D-Xylose [extracellular space] ⇌ D-Xylose [periplasm]

81. Zinc (Zn+2) transport via diffusion (extracellular to periplasm)
   Zinc [extracellular space] ⇌ Zinc [periplasm]
   Genes: WP_090675666.1

Subsystem: Transport, Outer Membrane Porin